Isoprenoid biosynthesis in Eleftheria terrae P9846-PB

Genome GCF_030419005.1 (Betaproteobacteria); 12 of 18 orthologous groups present.

- GlpA, Glycerol-3-phosphate dehydrogenase (COG0578; EC 1.1.5.3): N7L95_RS03525 (WP_301258435.1, 549 aa), N7L95_RS16560 (WP_301260169.1, 525 aa)
  a quinone + sn-glycerol 3-phosphate = dihydroxyacetone phosphate + a quinol
- GpsA, Glycerol-3-phosphate dehydrogenase (COG0240; EC 1.1.1.94): N7L95_RS19965 (WP_301256999.1, 326 aa)
  (1) sn-glycerol 3-phosphate + NAD(+) = dihydroxyacetone phosphate + NADH + H(+). (2) sn-glycerol 3-phosphate + NADP(+) = dihydroxyacetone phosphate + NADPH + H(+)
- PksG, 3-hydroxy-3-methylglutaryl CoA synthase (COG3425; EC 2.3.3.10): N7L95_RS29140 (WP_301261103.1, 420 aa)
  acetoacetyl-CoA + acetyl-CoA + H2O = (3S)-3-hydroxy-3-methylglutaryl-CoA + CoA + H(+)
- Idi, Isopentenyldiphosphate isomerase (COG1443; EC 5.3.3.2): N7L95_RS17235 (WP_301256493.1, 284 aa)
  isopentenyl diphosphate = dimethylallyl diphosphate
- LldD, Isopentenyl-diphosphate delta-isomerase (COG1304; EC 5.3.3.2): N7L95_RS21580 (WP_301257303.1, 394 aa)
  isopentenyl diphosphate = dimethylallyl diphosphate
- Dxr, 1-deoxy-D-xylulose 5-phosphate reductoisomerase (COG0743; EC 1.1.1.267): N7L95_RS04490 (WP_301258622.1, 401 aa)
  2-C-methyl-D-erythritol 4-phosphate + NADP(+) = 1-deoxy-D-xylulose 5-phosphate + NADPH + H(+)
- IspA, Geranylgeranyl pyrophosphate synthase (COG0142; EC 2.5.1.10): N7L95_RS10255 (WP_301260118.1, 309 aa), N7L95_RS21740 (WP_301257335.1, 296 aa)
  isopentenyl diphosphate + (2E)-geranyl diphosphate = (2E,6E)-farnesyl diphosphate + diphosphate
- IspD, 2-C-methyl-D-erythritol 4-phosphate cytidylyltransferase (COG1211; EC 2.7.7.60): N7L95_RS01725 (WP_301258097.1, 231 aa)
  2-C-methyl-D-erythritol 4-phosphate + CTP + H(+) = 4-CDP-2-C-methyl-D-erythritol + diphosphate
- IspE, 4-diphosphocytidyl-2-C-methyl-D-erythritol 2-phosphate synthase (COG1947; EC 2.7.1.148): N7L95_RS19675 (WP_301256944.1, 289 aa)
  4-CDP-2-C-methyl-D-erythritol + ATP = 4-CDP-2-C-methyl-D-erythritol 2-phosphate + ADP + H(+)
- IspF, 2-C-methyl-D-erythritol 2,4-cyclodiphosphate synthase (COG0245; EC 4.6.1.12): N7L95_RS01730 (WP_301258098.1, 160 aa)
  4-CDP-2-C-methyl-D-erythritol 2-phosphate = 2-C-methyl-D-erythritol 2,4-cyclic diphosphate + CMP
- IspG, 4-hydroxy-3-methylbut-2-enyl diphosphate synthase IspG/GcpE (COG0821; EC 1.17.7.1;EC 1.17.7.3): N7L95_RS04620 (WP_301258643.1, 423 aa)
  (2E)-4-hydroxy-3-methylbut-2-enyl diphosphate + 2 oxidized [2Fe-2S]-[ferredoxin] + H2O = 2-C-methyl-D-erythritol 2,4-cyclic diphosphate + 2 reduced [2Fe-2S]-[ferredoxin] + H(+); (2E)-4-hydroxy-3-methylbut-2-enyl diphosphate + oxidized [flavodoxin] + H2O + 2 H(+) = 2-C-methyl-D-erythritol 2,4-cyclic diphosphate + reduced [flavodoxin]
- IspH, 4-Hydroxy-3-methylbut-2-enyl diphosphate reductase IspH (COG0761; EC 1.17.7.4): N7L95_RS21165 (WP_301260206.1, 316 aa)
  (1) isopentenyl diphosphate + 2 oxidized [2Fe-2S]-[ferredoxin] + H2O = (2E)-4-hydroxy-3-methylbut-2-enyl diphosphate + 2 reduced [2Fe-2S]-[ferredoxin] + 2 H(+). (2) dimethylallyl diphosphate + 2 oxidized [2Fe-2S]-[ferredoxin] + H2O = (2E)-4-hydroxy-3-methylbut-2-enyl diphosphate + 2 reduced [2Fe-2S]-[ferredoxin] + 2 H(+)
Not found in this genome: DAK1 (COG2376), GldA (COG0371), HMG1 (COG1257), ERG12 (COG1577), ERG8 (COG3890), MVD1 (COG3407)
